Phospholipid metabolism in Mesobacillus subterraneus

Class: Lipid metabolism. Proteins placed by automatic annotation (unreviewed entries).

Member: acyl phosphate:glycerol-3-phosphate acyltransferase (EC 2.3.1.275). Genes: plsY (UB32_03345, A0A0D6ZE69), plsY (UB32_04195, A0A0D6ZF06)
  an acyl phosphate + sn-glycerol 3-phosphate = a 1-acyl-sn-glycero-3-phosphate + phosphate [RHEA:34075]
Member: phosphate acyltransferase (EC 2.3.1.274). Genes: plsX (UB32_12770, A0A0D6ZAN3)
  a fatty acyl-[ACP] + phosphate = an acyl phosphate + holo-[ACP] [RHEA:42292]
